Pyruvate metabolism in Staphylococcus nepalensis ERR2221195
Subsystem of AGORA2 Staphylococcus nepalensis ERR2221195, a genome-scale metabolic model of Staphylococcus nepalensis ERR2221195, version 2.01. It holds 20 reactions and 27 genes.

reaction | equation | compartment | EC | gene rule | PMID
aldehyde dehydrogenase (aminoacetaldehyde, nad[c]) | Aminoacetaldehyde + H2O + NAD+ <-> Glycine + 2 H+ + NADH | cytosol | 1.2.1.3 | ERR2221195.contigs.RAST.CDS.2157 or ERR2221195.contigs.RAST.CDS.748 or ERR2221195.contigs.RAST.CDS.434 | -
2-Oxogluterate synthase | CO2 + NADH + Succinyl-CoA -> 2-Oxoglutarate + CoA + NAD+ | cytosol | 1.2.4.2, 1.8.1.4, 2.3.1.61 | ERR2221195.contigs.RAST.CDS.2112 or ERR2221195.contigs.RAST.CDS.2113 | -
alcohol dehydrogenase (glycerol) | D-Glyceraldehyde + H+ + NADH <-> Glycerol + NAD+ | cytosol | 1.1.1.1 | ERR2221195.contigs.RAST.CDS.1730 | -
Dihydroxyacetone phosphotransferase | glycerone + Phosphoenolpyruvate -> Dihydroxyacetone phosphate + Pyruvate | cytosol | 2.7.1.121 | ERR2221195.contigs.RAST.CDS.2503 or ERR2221195.contigs.RAST.CDS.2503 or ERR2221195.contigs.RAST.CDS.2502 or ERR2221195.contigs.RAST.CDS.2501 | -
D-Lactate Dehydrogenase | D-lactate + NAD+ <-> H+ + NADH + Pyruvate | cytosol | 1.1.1.28 | ERR2221195.contigs.RAST.CDS.1984 | -
pyruvate formate lyase | CoA + Pyruvate -> Acetyl-CoA + Formate | cytosol | 2.3.1.54 | ERR2221195.contigs.RAST.CDS.711 or ERR2221195.contigs.RAST.CDS.712 | -
Acetyl-CoA:carbon-dioxide ligase (ADP-forming) | Acetyl-CoA + Carboxybiotin-carboxyl-carrier protein -> Holocarboxylase (biotin covalent bound to Lys residue of apoC) + Malonyl-CoA | cytosol | 6.4.1.2 | ERR2221195.contigs.RAST.CDS.1110 and ERR2221195.contigs.RAST.CDS.1111 | -
phosphotransacetylase | Acetyl-CoA + phosphate <-> Acetyl phosphate + CoA | cytosol | 2.3.1.8 | ERR2221195.contigs.RAST.CDS.2438 | -
acetate kinase | Acetate + ATP <-> Acetyl phosphate + ADP | cytosol | 2.7.2.1 | ERR2221195.contigs.RAST.CDS.1098 | -
acylphosphatase (2) | Acetyl phosphate + H2O -> Acetate + H+ + phosphate | cytosol | 3.6.1.7 | ERR2221195.contigs.RAST.CDS.2128 | -
pyruvate oxidase | H2O + Pyruvate + Ubiquinone-8 -> Acetate + CO2 + Ubiquinol-8 | cytosol | 1.2.2.2 | ERR2221195.contigs.RAST.CDS.1949 or ERR2221195.contigs.RAST.CDS.1949 | -
pyruvate decarboxylase | H+ + Pyruvate -> Acetaldehyde + CO2 | cytosol | 4.1.1.1 | ERR2221195.contigs.RAST.CDS.1304 | -
Hydroxyacylglutathione Hydrolase | H2O + (R)-S-lactoylglutathionate(1-) -> Reduced glutathione + H+ + D-lactate | cytosol | 3.1.2.6 | ERR2221195.contigs.RAST.CDS.863 | -
D-Lactate dehydrogenase irreversible | 2 Ferricytochrome c + D-lactate -> 2 Ferrocytochrome C + 2 H+ + Pyruvate | cytosol | 1.1.2.4, 1.1.2.5 | ERR2221195.contigs.RAST.CDS.1984 | -
D-lactate dehydrogenase | D-lactate + Ubiquinone-8 -> Pyruvate + Ubiquinol-8 | cytosol | 1.1.2.4 | ERR2221195.contigs.RAST.CDS.1984 | -
Lactaldehyde Dehydrogenase | H2O + (S)-lactaldehyde + NAD+ -> 2 H+ + L-lactate + NADH | cytosol | 1.2.1.22 | ERR2221195.contigs.RAST.CDS.1303 or (ERR2221195.contigs.RAST.CDS.1908 or ERR2221195.contigs.RAST.CDS.132) | -
L-Lactate dehydrogenase, irreversible | 2 Ferricytochrome c + L-lactate -> 2 Ferrocytochrome C + 2 H+ + Pyruvate | cytosol | - | ERR2221195.contigs.RAST.CDS.504 or ERR2221195.contigs.RAST.CDS.2036 | -
L-Lactate dehydrogenase (ubiquinone) | L-lactate + Ubiquinone-8 -> Pyruvate + Ubiquinol-8 | cytosol | 1.1.2.3 | ERR2221195.contigs.RAST.CDS.2036 or ERR2221195.contigs.RAST.CDS.504 | -
L-Lactate dehydrogenase (menaquinone) | L-lactate + Menaquinone 8 -> Menaquinol 8 + Pyruvate | cytosol | 1.1.2.3 | ERR2221195.contigs.RAST.CDS.504 or ERR2221195.contigs.RAST.CDS.2036 | -
Malic Enzyme (NADP) | L-malate + NADP+ -> CO2 + NADPH + Pyruvate | cytosol | 1.1.1.40 | ERR2221195.contigs.RAST.CDS.1109 or ERR2221195.contigs.RAST.CDS.1306 | -

Genes: ERR2221195.contigs.RAST.CDS.2157, ERR2221195.contigs.RAST.CDS.748, ERR2221195.contigs.RAST.CDS.434, ERR2221195.contigs.RAST.CDS.1110, ERR2221195.contigs.RAST.CDS.1111, ERR2221195.contigs.RAST.CDS.1098, ERR2221195.contigs.RAST.CDS.2128, ERR2221195.contigs.RAST.CDS.2112, ERR2221195.contigs.RAST.CDS.2113, ERR2221195.contigs.RAST.CDS.1730, ERR2221195.contigs.RAST.CDS.2503, ERR2221195.contigs.RAST.CDS.2502, ERR2221195.contigs.RAST.CDS.2501, ERR2221195.contigs.RAST.CDS.1984, ERR2221195.contigs.RAST.CDS.863, ERR2221195.contigs.RAST.CDS.1303, ERR2221195.contigs.RAST.CDS.1908, ERR2221195.contigs.RAST.CDS.132, ERR2221195.contigs.RAST.CDS.504, ERR2221195.contigs.RAST.CDS.2036, ERR2221195.contigs.RAST.CDS.1109, ERR2221195.contigs.RAST.CDS.1306, ERR2221195.contigs.RAST.CDS.711, ERR2221195.contigs.RAST.CDS.712, ERR2221195.contigs.RAST.CDS.1949, ERR2221195.contigs.RAST.CDS.2438, ERR2221195.contigs.RAST.CDS.1304